Pathway: Virion - Lassa virus and SFTS virus - Mandrillus leucophaeus (drill)
KEGG pathway mleu03273
Organism: Mandrillus leucophaeus (drill) (Eukaryotes > Animals > Mammals > Primates)
Projected from a reference pathway through KEGG orthologs, so not all of it need apply to this organism.
Class: Genetic Information Processing > Information processing in viruses

Genes
- DAG1 (105540344): dystroglycan [K06265]
- TFRC (105538770): transferrin receptor protein 1 [K06503]
- LAMP2 (105537540): lysosome-associated membrane glycoprotein 2 isoform X1 [K06528]
- LAMP1 (105539242): lysosome-associated membrane glycoprotein 1 [K06528]
- 105541131: CD209 antigen isoform X1 [K06563]
- 105541132: LOW QUALITY PROTEIN: CD209 antigen-like protein 2 [K06563]
- NRP2 (105548451): neuropilin 2 [K06819]
- 105528149: LOW QUALITY PROTEIN: myosin-11-like [K10352]
- MYH14 (105529006): myosin-14 [K10352]
- MYH9 (105538920): myosin-9 [K10352]
- MYH10 (105549834): myosin-10 isoform X1 [K10352]
- PCDH1 (105534836): protocadherin delta 1 [K16498]
- PCDH9 (105535665): protocadherin delta 1 [K16498]
- PCDH7 (105549653): protocadherin delta 1 [K16498]
- PCDH11X (105550218): protocadherin delta 1 [K16498]
- PCDH20 (105553374): protocadherin delta 1 [K16498]
